# Phytohormone action > abscisic acid > perception and signalling

Organism: Schrenkiella parvula
Source: MapMan bin assignment (PLAZA 5.0)

Phytohormone action > abscisic acid > perception and signalling > receptor activities (30):
Sp6g37410, Sp2g12990, Sp5g19320, Sp5g01720, Sp4g20640, Sp3g16100, Sp7g25580, Sp1g15690, Sp4g22670, Sp5g25980, SpUn0036_0010, Sp5g28740, Sp5g21420, Sp6g15340, Sp7g16250, Sp4g05890, Sp2g10780, Sp5g27960, Sp1g00930, Sp5g25990, Sp6g23100, Sp5g27830, Sp7g24100, Sp6g01120, Sp7g04300,
Sp7g15400, Sp2g11600, Sp1g20600, Sp1g35540, Sp7g25890

Phytohormone action > abscisic acid > perception and signalling > signal transducer (AIP2) (1):
Sp6g23610

Phytohormone action > abscisic acid > perception and signalling > signal transducer (RHA2) (1):
- Sp2g12620

Phytohormone action > abscisic acid > perception and signalling > signal transducer (KEG) (1):
Sp6g30490

Phytohormone action > abscisic acid > perception and signalling > signal transducer (SDIR1) (1):
Sp5g06950

Phytohormone action > abscisic acid > perception and signalling > perception modulator (ABAR) (1):
- Sp6g30390

Phytohormone action > abscisic acid > perception and signalling > perception modulator (SOAR) (1):
Sp6g32260

Identifier: 11.1.2
Parent bin: Phytohormone action > abscisic acid
Child terms with annotated genes: Phytohormone action > abscisic acid > perception and signalling > receptor activities (30); Phytohormone action > abscisic acid > perception and signalling > signal transducer (AIP2) (1); Phytohormone action > abscisic acid > perception and signalling > signal transducer (RHA2) (1); Phytohormone action > abscisic acid > perception and signalling > signal transducer (KEG) (1); Phytohormone action > abscisic acid > perception and signalling > signal transducer (SDIR1) (1); Phytohormone action > abscisic acid > perception and signalling > perception modulator (ABAR) (1); Phytohormone action > abscisic acid > perception and signalling > perception modulator (SOAR) (1)
